Organism: Patagioenas fasciata monilis. Proteins placed by automatic annotation (unreviewed entries).

Sub-pathway: xanthine from guanine
Step 1 of 1: guanine deaminase (EC 3.5.4.3). Genes: GDA (AV530_014080, A0A1V4KCV1)
  guanine + H2O + H(+) = xanthine + NH4(+) [RHEA:14665]

Pathway: guanine degradation (purine metabolism) in Patagioenas fasciata monilis.
